fwgem Scytosiphon promiscuus MALE: reductive acetyl coenzyme A pathway I (homoacetogenic bacteria)
Organism: Scytosiphon promiscuus
3 reactions and 4 genes.

reaction | equation | compartment | EC | gene rule | PMID
FORMATETHFLIG-RXN: Formate:tetrahydrofolate ligase (ADP-forming) | a tetrahydrofolate + ATP + formate -> an N10-formyltetrahydrofolate + ADP + phosphate | cytosol | - | (S_promiscuus_M_contig38_11764_1) or (S_promiscuus_M_contig4_12437_1) or (S_promiscuus_M_contig5_14836_1) or (S_promiscuus_M_contig11_1699_1) | -
METHENYLTHFCYCLOHYDRO-RXN: 5,10-Methenyltetrahydrofolate 5-hydrolase(decyclizing) | a 5,10-methenyltetrahydrofolate + H2O <-> an N10-formyltetrahydrofolate + H+ | cytosol | - | (S_promiscuus_M_contig4_12437_1) or (S_promiscuus_M_contig38_11764_1) or (S_promiscuus_M_contig5_14836_1) or (S_promiscuus_M_contig11_1699_1) | -
METHYLENETHFDEHYDROG-NADP-RXN: 5,10-methylenetetrahydrofolate:NADP+ oxidoreductase | a 5,10-methylenetetrahydrofolate + NADP+ <-> a 5,10-methenyltetrahydrofolate + NADPH | cytosol | - | (S_promiscuus_M_contig4_12437_1) or (S_promiscuus_M_contig38_11764_1) or (S_promiscuus_M_contig5_14836_1) or (S_promiscuus_M_contig11_1699_1) | -

Genes: S_promiscuus_M_contig38_11764_1, S_promiscuus_M_contig4_12437_1, S_promiscuus_M_contig5_14836_1, S_promiscuus_M_contig11_1699_1